A KEGG organism pathway
Organism: Kwoniella newhampshirensis (Eukaryotes > Fungi > Basidiomycetes > Tremellomycetes)
Genes are placed on KEGG's reference pathway by orthology. The organism may not use every step.

Reaction sequence 1 (genes listed for only part of it)
(1) D-Glucose 1-phosphate => UDP-glucose. UTP + D-Glucose 1-phosphate <=> Diphosphate + UDP-glucose (R00289, EC 2.7.7.9). Catalysed by UTP--glucose-1-phosphate uridylyltransferase: IAR55_001049 (92178308).
(2) UDP-glucose => UDP-glucuronate. UDP-glucose + H2O + 2 NAD+ <=> UDP-glucuronate + 2 NADH + 2 H+ (R00286, EC 1.1.1.22). Catalysed by UDPglucose 6-dehydrogenase: IAR55_005152 (92182410).
(3) UDP-glucuronate <=> beta-D-Glucuronoside. Reaction R01383. No gene is listed for this step.
(4) beta-D-Glucuronoside => D-Glucuronate. Reaction R01478. No gene is listed for this step.
(5) D-Glucuronate <=> L-Gulonate. L-Gulonate + NADP+ <=> D-Glucuronate + NADPH + H+ (R01481, EC 1.1.1.2). Catalysed by alcohol dehydrogenase (NADP+): IAR55_000268 (92177528), IAR55_000863 (92178122), IAR55_002977 (92180235), IAR55_003710 (92180968), IAR55_005212 (92182470).
(6) L-Gulonate <=> L-Gulono-1,4-lactone. L-Gulono-1,4-lactone + H2O <=> L-Gulonate (R02933, EC 3.1.1.17). Catalysed by gluconolactonase: IAR55_005387 (92182645).
(7) L-Gulono-1,4-lactone => Ascorbate. L-Gulono-1,4-lactone + Oxygen <=> L-xylo-Hexulonolactone + Hydrogen peroxide (R03184, EC 1.1.3.8). Catalysed by L-gulonolactone oxidase: IAR55_003012 (92180270). Then: Ascorbate <=> L-xylo-Hexulonolactone (R00647). Non-enzymatic. Alternatively: L-Gulono-1,4-lactone + Oxygen <=> Ascorbate + Hydrogen peroxide (R10053, EC 1.1.3.8). Catalysed by L-gulonolactone oxidase: IAR55_003012.

Further reactions
myo-Inositol => D-Glucuronate. myo-Inositol + Oxygen <=> D-Glucuronate + H2O (R01184, EC 1.13.99.1). Catalysed by inositol oxygenase: IAR55_007136 (92184394).
D-Glucuronolactone <=> D-Glucarate. D-Glucuronolactone + NAD+ + 2 H2O <=> D-Glucarate + NADH + H+ (R02957, EC 1.2.1.3). Catalysed by aldehyde dehydrogenase (NAD+): IAR55_002622 (92179880), IAR55_004645 (92181903), IAR55_007147 (92184405); aldehyde dehydrogenase family 7 member A1: IAR55_004299 (92181557).
2,5-Dioxopentanoate <=> 2-Oxoglutarate. 2,5-Dioxopentanoate + NADP+ + H2O <=> 2-Oxoglutarate + NADPH + H+ (R00264, EC 1.2.1.3). Catalysed by aldehyde dehydrogenase (NAD+): IAR55_002622, IAR55_004645, IAR55_007147.
D-Arabinose <=> D-Arabinono-1,4-lactone. D-Arabinose + NAD+ <=> D-Arabinono-1,4-lactone + NADH + H+ (R01574, EC 1.1.1.116). Catalysed by D-arabinose 1-dehydrogenase: IAR55_003771 (92181029).

Name of this pathway: Ascorbate and aldarate metabolism - Kwoniella newhampshirensis
KEGG pathway kne00053
Class: Metabolism > Carbohydrate metabolism
